Organism: Sphaerotilus montanus. Proteins placed by automatic annotation (unreviewed entries).

Sub-pathway: D-glycero-alpha-D-manno-heptose 7-phosphate and D-glycero-beta-D-manno-heptose 7-phosphate from sedoheptulose 7-phosphate
Step 1 of 1: D-sedoheptulose-7-phosphate isomerase (EC 5.3.1.28). Genes: gmhA (BDD16_002813, A0A7Y9R2J9)
  2 D-sedoheptulose 7-phosphate = D-glycero-alpha-D-manno-heptose 7-phosphate + D-glycero-beta-D-manno-heptose 7-phosphate [RHEA:27489]

Pathway: D-glycero-D-manno-heptose 7-phosphate biosynthesis (carbohydrate biosynthesis) in Sphaerotilus montanus.
